# Protein biosynthesis > ribosome biogenesis > rRNA biosynthesis > post-transcriptional rRNA modification > pseudouridylation > H/ACA small nucleolar ribonucleoprotein (snoRNP) rRNA pseudouridylation complex > core component Gar1

Organism: Hordeum vulgare
Source: MapMan bin assignment (PLAZA 5.0)

Genes assigned to this bin (1):
- Horvu_MOREX_4H01G240000

Identifier: 17.1.1.2.2.1.2
Parent bin: Protein biosynthesis > ribosome biogenesis > rRNA biosynthesis > post-transcriptional rRNA modification > pseudouridylation > H/ACA small nucleolar ribonucleoprotein (snoRNP) rRNA pseudouridylation complex
